Thyroid cancer - Manis javanica (Malayan pangolin)
KEGG pathway mjv05216
Organism: Manis javanica (Malayan pangolin) (Eukaryotes > Animals > Mammals > Pholidota)
The steps and any description are KEGG's general ones. This genome's genes are matched to them by orthology.
Class: Human Diseases > Cancer: specific types

Interactions and regulation (reference wiring, genes placed by orthology)
* Key: -> activation, -| inhibition, => induced expression, =| repressed expression, --- binding, -+- dissociation, ..> indirect effect, -/- lost interaction, ... state change.
* RET/CCDC6/NCOA4 ..> HRAS group (HRAS, KRAS, NRAS, 118967667 [HRAS], 140842982 [HRAS], 140843067 [HRAS])
* HRAS group -> BRAF/108394305 [BRAF]
* BRAF/108394305 [BRAF] -> MAP2K1/MAP2K2 (phosphorylation)
* MAP2K1/MAP2K2 -> MAPK3/MAPK1 (phosphorylation)
* NTRK1 group (NTRK1, TPM3, TPR, TFG) ..> HRAS group
* PPARG/PAX8 --- RXRA/RXRB/RXRG
* TP53/118974052 [TP53] -/- CDKN1A/118970122 [CDKN1A]; GADD45B/GADD45G/GADD45A; BAX/118969429 [BAX]; BAK1; DDB2; POLK
* CTNNB1 -+- CDH1
* CTNNB1 -> TCF7 group (TCF7, TCF7L1, TCF7L2, LEF1)
* TCF7 group => MYC; CCND1

Genes
* CTNNB1 (108387548): catenin beta-1 [K02105]
* BAX (108400315): apoptosis regulator BAX isoform X2 [K02159]
* 118969429: apoptosis regulator BAX [K02159]
* TCF7 (108406081): transcription factor 7 isoform X1 [K02620]
* HRAS (108408627): GTPase HRas isoform X1 [K02833]
* 118967667: GTPase HRas-like isoform X1 [K02833]
* 140842982: GTPase HRas [K02833]
* 140843067: GTPase HRas [K02833]
* NTRK1 (108383338): high affinity nerve growth factor receptor [K03176; EC 2.7.10.1]
* POLK (108408163): DNA polymerase kappa isoform X1 [K03511; EC 2.7.7.7]
* BRAF (108387830): serine/threonine-protein kinase B-raf isoform X1 [K04365; EC 2.7.11.1]
* 108394305: LOW QUALITY PROTEIN: serine/threonine-protein kinase B-raf-like [K04365; EC 2.7.11.1]
* MAP2K1 (108392139): dual specificity mitogen-activated protein kinase kinase 1 isoform X1 [K04368; EC 2.7.12.2]
* MAP2K2 (108385046): dual specificity mitogen-activated protein kinase kinase 2 isoform X3 [K04369; EC 2.7.12.2]
* MAPK3 (108398454): mitogen-activated protein kinase 3 [K04371; EC 2.7.11.24]
* MAPK1 (108400663): mitogen-activated protein kinase 1 isoform X1 [K04371; EC 2.7.11.24]
* MYC (108399996): myc proto-oncogene protein [K04377]
* GADD45B (108393260): growth arrest and DNA damage-inducible protein GADD45 beta [K04402]
* GADD45G (108393837): growth arrest and DNA damage-inducible protein GADD45 gamma [K04402]
* GADD45A (108404892): growth arrest and DNA damage-inducible protein GADD45 alpha [K04402]
* TP53 (108404266): cellular tumor antigen p53 [K04451]
* 118974052: cellular tumor antigen p53 [K04451]
* TCF7L1 (108405898): transcription factor 7-like 1 [K04490]
* TCF7L2 (108408173): transcription factor 7-like 2 isoform X10 [K04491]
* LEF1 (108405595): lymphoid enhancer-binding factor 1 isoform X1 [K04492]
* CCND1 (108388480): G1/S-specific cyclin-D1 [K04503]
* RET (108392617): proto-oncogene tyrosine-protein kinase receptor Ret [K05126; EC 2.7.10.1]
* CDH1 (108404941): cadherin-1 isoform X1 [K05689]
* CDKN1A (108385913): cyclin-dependent kinase inhibitor 1 [K06625]
* 118970122: cyclin-dependent kinase inhibitor 1A [K06625]
* KRAS (108395842): GTPase KRas isoform X1 [K07827]
* NRAS (108398047): GTPase NRas [K07828]
* RXRA (108399547): retinoic acid receptor RXR-alpha isoform X1 [K08524]
* RXRB (108396293): retinoic acid receptor RXR-beta isoform X1 [K08525]
* RXRG (108402724): retinoic acid receptor RXR-gamma isoform X1 [K08526]
* PPARG (108394347): peroxisome proliferator-activated receptor gamma isoform X1 [K08530]
* CCDC6 (108407391): coiled-coil domain-containing protein 6 [K09288]
* NCOA4 (108392431): nuclear receptor coactivator 4 [K09289]
* TPM3 (108394124): tropomyosin 3 [K09290]
* TPR (108399032): nucleoprotein TPR [K09291]
* TFG (108386966): protein TFG [K09292]
* PAX8 (108399296): paired box protein 8 [K09293]
* DDB2 (108388647): LOW QUALITY PROTEIN: DNA damage-binding protein 2 [K10140]
* BAK1 (108402940): bcl-2 homologous antagonist/killer [K14021]
